IMP biosynthesis via de novo pathway in Prevotella brunnea

Class: Purine metabolism. Proteins placed by automatic annotation (unreviewed entries).

Sub-pathway: N(1)-(5-phospho-D-ribosyl)glycinamide from 5-phospho-alpha-D-ribose 1-diphosphate
Step 2 of 2: phosphoribosylamine--glycine ligase (EC 6.3.4.13). Genes: purD (ETF27_08210, A0A5C8GF70)
  5-phospho-beta-D-ribosylamine + glycine + ATP = N(1)-(5-phospho-beta-D-ribosyl)glycinamide + ADP + phosphate + H(+) [RHEA:17453]

Sub-pathway: N(2)-formyl-N(1)-(5-phospho-D-ribosyl)glycinamide from N(1)-(5-phospho-D-ribosyl)glycinamide (10-formyl THF route)
Step 1 of 1: phosphoribosylglycinamide formyltransferase 1 (EC 2.1.2.2). Genes: purN (ETF27_06540, A0A5C8GJ79)
  N(1)-(5-phospho-beta-D-ribosyl)glycinamide + (6R)-10-formyltetrahydrofolate = N(2)-formyl-N(1)-(5-phospho-beta-D-ribosyl)glycinamide + (6S)-5,6,7,8-tetrahydrofolate + H(+) [RHEA:15053]

Sub-pathway: 5-amino-1-(5-phospho-D-ribosyl)imidazole from N(2)-formyl-N(1)-(5-phospho-D-ribosyl)glycinamide
Step 1 of 2: phosphoribosylformylglycinamidine synthase (EC 6.3.5.3). Genes: purL (ETF27_02915, A0A5C8GM71)
  N(2)-formyl-N(1)-(5-phospho-beta-D-ribosyl)glycinamide + L-glutamine + ATP + H2O = 2-formamido-N(1)-(5-O-phospho-beta-D-ribosyl)acetamidine + L-glutamate + ADP + phosphate + H(+) [RHEA:17129]
Step 2 of 2: phosphoribosylformylglycinamidine cyclo-ligase (EC 6.3.3.1). Genes: ETF27_07330 (A0A5C8GHV4)
  2-formamido-N(1)-(5-O-phospho-beta-D-ribosyl)acetamidine + ATP = 5-amino-1-(5-phospho-beta-D-ribosyl)imidazole + ADP + phosphate + H(+) [RHEA:23032]

Sub-pathway: 5-amino-1-(5-phospho-D-ribosyl)imidazole-4-carboxylate from 5-amino-1-(5-phospho-D-ribosyl)imidazole (N5-CAIR route)
Step 2 of 2: 5-(carboxyamino)imidazole ribonucleotide mutase (EC 5.4.99.18). Genes: purE (ETF27_07590, A0A5C8GIB9)
  5-carboxyamino-1-(5-phospho-D-ribosyl)imidazole + H(+) = 5-amino-1-(5-phospho-D-ribosyl)imidazole-4-carboxylate [RHEA:13193]

Sub-pathway: 5-amino-1-(5-phospho-D-ribosyl)imidazole-4-carboxamide from 5-amino-1-(5-phospho-D-ribosyl)imidazole-4-carboxylate
Step 1 of 2: phosphoribosylaminoimidazolesuccinocarboxamide synthase (EC 6.3.2.6). Genes: purC (ETF27_07315, A0A5C8GI01)
  5-amino-1-(5-phospho-D-ribosyl)imidazole-4-carboxylate + L-aspartate + ATP = (2S)-2-[5-amino-1-(5-phospho-beta-D-ribosyl)imidazole-4-carboxamido]succinate + ADP + phosphate + 2 H(+) [RHEA:22628]
Step 2 of 2: adenylosuccinate lyase (EC 4.3.2.2). Genes: purB (ETF27_06215, A0A5C8GJ05)
  N(6)-(1,2-dicarboxyethyl)-AMP = fumarate + AMP [RHEA:16853]
  (2S)-2-[5-amino-1-(5-phospho-beta-D-ribosyl)imidazole-4-carboxamido]succinate = 5-amino-1-(5-phospho-beta-D-ribosyl)imidazole-4-carboxamide + fumarate [RHEA:23920]
